EMBL GEMs Bacillus humi DSM 16318: Aromatic Compounds Degradation, B Ketoadipate pathway
Organism: Bacillus humi DSM 16318
6 reactions and 4 genes.
The model file names no subsystems; reactions are grouped by the subsystem or pathway that their identifiers have in BiGG, VMH, KEGG or MetaCyc, so a group may be only a fragment of its pathway.

- 4-Hydroxybenzoate + H+ + NADPH + O2 => H2O + NADP+ + 3,4-Dihydroxybenzoate in the cytosol. 4 hydroxybenzoate NADPHoxygen oxidoreductase  3 hydroxylating (EC 1.14.13.33), encoded by WP_057996691.1.
- O2 + 3,4-Dihydroxybenzoate => 2 H+ + Cis,cis-Butadiene-1,2,4-tricarboxylate in the cytosol. Protocatechuate 3 4 dioxygenase (EC 1.13.11.3), no gene assigned.
- H+ + Cis,cis-Butadiene-1,2,4-tricarboxylate => 4-Carboxymuconolactone in the cytosol. MUCCY kt (EC 5.5.1.2), no gene assigned.
- H+ + 4-Carboxymuconolactone => CO2 + 5-Oxo-4,5-dihydrofuran-2-acetate in the cytosol. 4CMLCL kt (EC 4.1.1.44), no gene assigned.
- H2O + 5-Oxo-4,5-dihydrofuran-2-acetate => H+ + 3-Oxoadipate in the cytosol. 3-oxoadipate enol-lactone hydrolase (EC 3.1.1.24), encoded by WP_058000223.1.
- Succinyl-CoA + 3-Oxoadipate => 3-Oxoadipyl-CoA + Succinate in the cytosol. 3-oxoadipate CoA-transferase (EC 2.8.3.6), encoded by WP_058000016.1 and WP_058000091.1.

Genes: WP_058000016.1, WP_058000091.1, WP_057996691.1, WP_058000223.1